Hexose metabolism in Diaphorina citri

Class: Carbohydrate metabolism. Proteins placed by automatic annotation (unreviewed entries).

Member: hexokinase (EC 2.7.1.1); glucokinase (EC 2.7.1.2). Genes: LOC103522181 (A0A1S3DNV3), LOC103509493 (A0A3Q0IXU2), LOC103515280 (A0A3Q0J5R2)
  D-glucose + ATP = D-glucose 6-phosphate + ADP + H(+) [RHEA:17825]
  a D-hexose + ATP = a D-hexose 6-phosphate + ADP + H(+) [RHEA:22740]
  D-fructose + ATP = D-fructose 6-phosphate + ADP + H(+) [RHEA:16125]
Member: hexokinase (EC 2.7.1.1); glucokinase (EC 2.7.1.2). Genes: LOC103513647 (A0A1S4EH37)
  D-glucose + ATP = D-glucose 6-phosphate + ADP + H(+) [RHEA:17825]
  a D-hexose + ATP = a D-hexose 6-phosphate + ADP + H(+) [RHEA:22740]
  D-fructose + ATP = D-fructose 6-phosphate + ADP + H(+) [RHEA:16125]
  D-mannose + ATP = D-mannose 6-phosphate + ADP + H(+) [RHEA:11028]
